L-proline biosynthesis in Saccharococcus thermophilus

Class: Amino-acid biosynthesis. Proteins placed by automatic annotation (unreviewed entries).

Sub-pathway: L-glutamate 5-semialdehyde from L-glutamate
Step 1 of 2: glutamate 5-kinase (EC 2.7.2.11). Genes: proB (BDD39_001504, A0A846MI31)
  L-glutamate + ATP = L-glutamyl 5-phosphate + ADP [RHEA:14877]
Step 2 of 2: glutamate-5-semialdehyde dehydrogenase (EC 1.2.1.41). Genes: proA (BDD39_001505, A0A846MIP5)
  L-glutamate 5-semialdehyde + phosphate + NADP(+) = L-glutamyl 5-phosphate + NADPH + H(+) [RHEA:19541]

Sub-pathway: L-glutamate 5-semialdehyde from L-ornithine
Step 1 of 1: ornithine aminotransferase (EC 2.6.1.13). Genes: rocD (BDD39_002737, A0A846MKS6)
  a 2-oxocarboxylate + L-ornithine = L-glutamate 5-semialdehyde + an L-alpha-amino acid [RHEA:13877]

Sub-pathway: L-proline from L-glutamate 5-semialdehyde
Step 1 of 1: pyrroline-5-carboxylate reductase (EC 1.5.1.2). Genes: proC (BDD39_001997, A0A846MFL5), proC (BDD39_001750, A0A846MFR8)
  L-proline + NADP(+) = (S)-1-pyrroline-5-carboxylate + NADPH + 2 H(+) [RHEA:14109]
  L-proline + NAD(+) = (S)-1-pyrroline-5-carboxylate + NADH + 2 H(+) [RHEA:14105]
